Organism: Beta vulgaris subsp. vulgaris
Source: MapMan bin assignment (MapMan store resource 534)

Component (1):
bv3_063780_ysek

Component (1):
bv9_203320_dhma

MapMan bin: RNA biosynthesis > RNA polymerase II-dependent transcription > transcription elongation > SPT6-IWS1 transcription elongation complex
Identifier: 15.3.5.4
Parent bin: RNA biosynthesis > RNA polymerase II-dependent transcription > transcription elongation
Child terms with annotated genes: RNA biosynthesis > RNA polymerase II-dependent transcription > transcription elongation > SPT6-IWS1 transcription elongation complex > component SPT6 (1); RNA biosynthesis > RNA polymerase II-dependent transcription > transcription elongation > SPT6-IWS1 transcription elongation complex > component IWS1 (1)
